# Aminoacyl-tRNA biosynthesis - Roseburia intestinalis XB6B4
KEGG pathway rix00970
Organism: Roseburia intestinalis XB6B4 (Prokaryotes > Bacteria > Clostridia > Roseburia)
Genes are placed on KEGG's reference pathway by orthology. The organism may not use every step.
Class: Genetic Information Processing > Translation

## Reactions
- L-Tyrosine => L-Tyrosyl-tRNA(Tyr). ATP + L-Tyrosine + tRNA(Tyr) <=> AMP + Diphosphate + L-Tyrosyl-tRNA(Tyr) (R02918, EC 6.1.1.1). Catalysed by tyrosyl-tRNA synthetase: RO1_00380.
- L-Alanine => L-Alanyl-tRNA. ATP + L-Alanine + tRNA(Ala) <=> AMP + Diphosphate + L-Alanyl-tRNA (R03038, EC 6.1.1.7). Catalysed by alanyl-tRNA synthetase: RO1_38570.
- L-Arginine => L-Arginyl-tRNA(Arg). ATP + L-Arginine + tRNA(Arg) <=> AMP + Diphosphate + L-Arginyl-tRNA(Arg) (R03646, EC 6.1.1.19). Catalysed by arginyl-tRNA synthetase: RO1_11980.
- L-Aspartate => L-Aspartyl-tRNA(Asn). ATP + L-Aspartate + tRNA(Asn) <=> AMP + Diphosphate + L-Aspartyl-tRNA(Asn) (R03647, EC 6.1.1.23). Catalysed by nondiscriminating aspartyl-tRNA synthetase: RO1_38980.
- L-Asparagine => L-Asparaginyl-tRNA(Asn). ATP + L-Asparagine + tRNA(Asn) <=> AMP + Diphosphate + L-Asparaginyl-tRNA(Asn) (R03648, EC 6.1.1.22). Catalysed by asparaginyl-tRNA synthetase: RO1_03970.
- L-Asparaginyl-tRNA(Asn) => L-Aspartyl-tRNA(Asn). L-Asparaginyl-tRNA(Asn) + L-Glutamate + Orthophosphate + ADP <=> L-Aspartyl-tRNA(Asn) + L-Glutamine + ATP + H2O (R04212, EC 6.3.5.6). Catalysed by aspartyl-tRNA(Asn)/glutamyl-tRNA(Gln) amidotransferase subunit A: RO1_39010; aspartyl-tRNA(Asn)/glutamyl-tRNA(Gln) amidotransferase subunit B: RO1_39020.
- L-Cysteine => L-Cysteinyl-tRNA(Cys). ATP + L-Cysteine + tRNA(Cys) <=> AMP + Diphosphate + L-Cysteinyl-tRNA(Cys) (R03650, EC 6.1.1.16). Catalysed by cysteinyl-tRNA synthetase: RO1_22450.
- L-Glutamate => L-Glutamyl-tRNA(Gln). ATP + L-Glutamate + tRNA(Gln) <=> AMP + Diphosphate + L-Glutamyl-tRNA(Gln) (R03651, EC 6.1.1.24). Catalysed by nondiscriminating glutamyl-tRNA synthetase: RO1_09160.
- L-Glutamine => Glutaminyl-tRNA. ATP + L-Glutamine + tRNA(Gln) <=> AMP + Diphosphate + Glutaminyl-tRNA (R03652, EC 6.1.1.18). Catalysed by glutaminyl-tRNA synthetase: RO1_06210.
- Glutaminyl-tRNA => L-Glutamyl-tRNA(Gln). Glutaminyl-tRNA + L-Glutamate + Orthophosphate + ADP <=> L-Glutamyl-tRNA(Gln) + L-Glutamine + ATP + H2O (R03905, EC 6.3.5.7). Catalysed by aspartyl-tRNA(Asn)/glutamyl-tRNA(Gln) amidotransferase subunit A: RO1_39010; aspartyl-tRNA(Asn)/glutamyl-tRNA(Gln) amidotransferase subunit B: RO1_39020.
- Glycine => Glycyl-tRNA(Gly). ATP + Glycine + tRNA(Gly) <=> AMP + Diphosphate + Glycyl-tRNA(Gly) (R03654, EC 6.1.1.14). Catalysed by glycyl-tRNA synthetase: RO1_05390.
- L-Histidine => L-Histidyl-tRNA(His). ATP + L-Histidine + tRNA(His) <=> AMP + Diphosphate + L-Histidyl-tRNA(His) (R03655, EC 6.1.1.21). Catalysed by histidyl-tRNA synthetase: RO1_21970.
- L-Isoleucine => L-Isoleucyl-tRNA(Ile). ATP + L-Isoleucine + tRNA(Ile) <=> AMP + Diphosphate + L-Isoleucyl-tRNA(Ile) (R03656, EC 6.1.1.5). Catalysed by isoleucyl-tRNA synthetase: RO1_03810.
- L-Leucine => L-Leucyl-tRNA. ATP + L-Leucine + tRNA(Leu) <=> AMP + Diphosphate + L-Leucyl-tRNA (R03657, EC 6.1.1.4). Catalysed by leucyl-tRNA synthetase: RO1_13160.
- L-Lysine => L-Lysyl-tRNA. ATP + L-Lysine + tRNA(Lys) <=> AMP + Diphosphate + L-Lysyl-tRNA (R03658, EC 6.1.1.6). Catalysed by lysyl-tRNA synthetase, class II: RO1_32990.
- L-Methionine => L-Methionyl-tRNA. ATP + L-Methionine + tRNA(Met) <=> AMP + Diphosphate + L-Methionyl-tRNA (R03659, EC 6.1.1.10). Catalysed by methionyl-tRNA synthetase: RO1_00860.
- L-Methionyl-tRNA + 10-Formyltetrahydrofolate <=> Tetrahydrofolate + N-Formylmethionyl-tRNA (R03940, EC 2.1.2.9). Catalysed by methionyl-tRNA formyltransferase: RO1_39390.
- L-Phenylalanine => L-Phenylalanyl-tRNA(Phe). ATP + L-Phenylalanine + tRNA(Phe) <=> AMP + Diphosphate + L-Phenylalanyl-tRNA(Phe) (R03660, EC 6.1.1.20). Catalysed by phenylalanyl-tRNA synthetase alpha chain: RO1_15240; phenylalanyl-tRNA synthetase beta chain: RO1_15230.
- L-Proline => L-Prolyl-tRNA(Pro). ATP + L-Proline + tRNA(Pro) <=> AMP + Diphosphate + L-Prolyl-tRNA(Pro) (R03661, EC 6.1.1.15). Catalysed by prolyl-tRNA synthetase: RO1_08230, RO1_36950.
- L-Serine => L-Seryl-tRNA(Ser). ATP + L-Serine + tRNA(Ser) <=> AMP + Diphosphate + L-Seryl-tRNA(Ser) (R03662, EC 6.1.1.11). Catalysed by seryl-tRNA synthetase: RO1_17450.
- L-Threonine => L-Threonyl-tRNA(Thr). ATP + L-Threonine + tRNA(Thr) <=> AMP + Diphosphate + L-Threonyl-tRNA(Thr) (R03663, EC 6.1.1.3). Catalysed by threonyl-tRNA synthetase: RO1_31770.
- L-Tryptophan => L-Tryptophanyl-tRNA(Trp). ATP + L-Tryptophan + tRNA(Trp) <=> AMP + Diphosphate + L-Tryptophanyl-tRNA(Trp) (R03664, EC 6.1.1.2). Catalysed by tryptophanyl-tRNA synthetase: RO1_23300.
- L-Valine => L-Valyl-tRNA(Val). ATP + L-Valine + tRNA(Val) <=> AMP + Diphosphate + L-Valyl-tRNA(Val) (R03665, EC 6.1.1.9). Catalysed by valyl-tRNA synthetase: RO1_03050.
- L-Aspartate => L-Aspartyl-tRNA(Asp). tRNA(Asp) + L-Aspartate + ATP <=> L-Aspartyl-tRNA(Asp) + Diphosphate + AMP (R05577, EC 6.1.1.12, 6.1.1.23). Catalysed by aspartyl-tRNA synthetase: RO1_21980; nondiscriminating aspartyl-tRNA synthetase: RO1_38980.
- L-Glutamate => L-Glutamyl-tRNA(Glu). tRNA(Glu) + L-Glutamate + ATP <=> L-Glutamyl-tRNA(Glu) + Diphosphate + AMP (R05578, EC 6.1.1.17, 6.1.1.24). Catalysed by glutamyl-tRNA synthetase: RO1_09160.
- L-Serine => L-Seryl-tRNA(Sec). ATP + L-Serine + tRNA(Sec) <=> AMP + Diphosphate + L-Seryl-tRNA(Sec) (R08218, EC 6.1.1.11). Catalysed by seryl-tRNA synthetase: RO1_17450.

## Other genes on the map
- RO1_T_43470: RO1_T_43470 [K14219]
- RO1_T_43590: RO1_T_43590 [K14219]
- RO1_T_43620: RO1_T_43620 [K14219]
- RO1_T_43720: RO1_T_43720 [K14219]
- RO1_T_43740: RO1_T_43740 [K14219]
- RO1_T_44030: RO1_T_44030 [K14219]
- RO1_T_43410: RO1_T_43410 [K14220]
- RO1_T_43520: RO1_T_43520 [K14220]
- RO1_T_43980: RO1_T_43980 [K14220]
- RO1_T_43560: RO1_T_43560 [K14221]
- RO1_T_43840: RO1_T_43840 [K14221]
- RO1_T_44000: RO1_T_44000 [K14221]
- RO1_T_43430: RO1_T_43430 [K14222]
- RO1_T_43440: RO1_T_43440 [K14222]
- RO1_T_43490: RO1_T_43490 [K14223]
- RO1_T_43640: RO1_T_43640 [K14223]
- RO1_T_43420: RO1_T_43420 [K14224]
- RO1_T_43530: RO1_T_43530 [K14224]
- RO1_T_43990: RO1_T_43990 [K14224]
- RO1_T_43610: RO1_T_43610 [K14225]
- RO1_T_43710: RO1_T_43710 [K14225]
- RO1_T_43920: RO1_T_43920 [K14225]
- RO1_T_43940: RO1_T_43940 [K14225]
- RO1_T_43950: RO1_T_43950 [K14225]
- RO1_T_43960: RO1_T_43960 [K14225]
- RO1_T_43630: RO1_T_43630 [K14226]
- RO1_T_43510: RO1_T_43510 [K14228]
- RO1_T_43580: RO1_T_43580 [K14228]
- RO1_T_43660: RO1_T_43660 [K14228]
- RO1_T_43790: RO1_T_43790 [K14228]
- RO1_T_43820: RO1_T_43820 [K14228]
- RO1_T_43830: RO1_T_43830 [K14228]
- RO1_T_44020: RO1_T_44020 [K14228]
- RO1_T_43650: RO1_T_43650 [K14229]
- RO1_T_43730: RO1_T_43730 [K14229]
- RO1_T_43750: RO1_T_43750 [K14229]
- RO1_T_43900: RO1_T_43900 [K14229]
- RO1_T_43550: RO1_T_43550 [K14230]
- RO1_T_43680: RO1_T_43680 [K14230]
- RO1_T_43760: RO1_T_43760 [K14230]
- RO1_T_43770: RO1_T_43770 [K14230]
- RO1_T_43880: RO1_T_43880 [K14230]
- RO1_T_43700: RO1_T_43700 [K14231]
- RO1_T_43890: RO1_T_43890 [K14231]
- RO1_T_43450: RO1_T_43450 [K14232]
- RO1_T_43600: RO1_T_43600 [K14232]
- RO1_T_44040: RO1_T_44040 [K14232]
- RO1_T_43800: RO1_T_43800 [K14233]
- RO1_T_43810: RO1_T_43810 [K14233]
- RO1_T_43930: RO1_T_43930 [K14233]
- RO1_T_43970: RO1_T_43970 [K14233]
- RO1_T_43480: RO1_T_43480 [K14234]
- RO1_T_43540: RO1_T_43540 [K14234]
- RO1_T_43690: RO1_T_43690 [K14234]
- RO1_T_43860: RO1_T_43860 [K14234]
- RO1_T_43500: RO1_T_43500 [K14235]
- RO1_T_43780: RO1_T_43780 [K14236]
- RO1_T_43870: RO1_T_43870 [K14236]
- RO1_T_43570: RO1_T_43570 [K14237]
- RO1_T_43670: RO1_T_43670 [K14237]
- RO1_T_43850: RO1_T_43850 [K14237]
- RO1_T_44010: RO1_T_44010 [K14237]
